One subsystem of EMBL GEMs Pseudomonas jinjuensis JCM 21621, a genome-scale metabolic model of Pseudomonas jinjuensis JCM 21621: 163 reactions and 149 genes (part 2 of 2).
The model file names no subsystems; reactions are grouped by the subsystem or pathway that their identifiers have in BiGG, VMH, KEGG or MetaCyc, so a group may be only a fragment of its pathway.

93. Phosphatidate transport via ABC system (n-C16:0, periplasm)
   ATP [cytosol] + H2O [cytosol] + 1,2-dihexadecanoyl-sn-glycerol 3-phosphate [cytosol] => ADP [cytosol] + H+ [cytosol] + Phosphate [cytosol] + 1,2-dihexadecanoyl-sn-glycerol 3-phosphate [periplasm]
   Genes: WP_084309504.1 or WP_084311294.1

94. Phosphatidate transport via ABC system (n-C16:1, periplasm)
   ATP [cytosol] + H2O [cytosol] + 1,2-dihexadec-9-enoyl-sn-glycerol 3-phosphate [cytosol] => ADP [cytosol] + H+ [cytosol] + Phosphate [cytosol] + 1,2-dihexadec-9-enoyl-sn-glycerol 3-phosphate [periplasm]
   Genes: WP_084309504.1 or WP_084311294.1

95. Phosphatidate transport via ABC system (n-C18:0, periplasm)
   ATP [cytosol] + H2O [cytosol] + 1,2-dioctadecanoyl-sn-glycerol 3-phosphate [cytosol] => ADP [cytosol] + H+ [cytosol] + Phosphate [cytosol] + 1,2-dioctadecanoyl-sn-glycerol 3-phosphate [periplasm]
   Genes: WP_084309504.1 or WP_084311294.1

96. Phosphatidate transport via ABC system (n-C18:1, periplasm)
   ATP [cytosol] + H2O [cytosol] + 1,2-dioctadec-11-enoyl-sn-glycerol 3-phosphate [cytosol] => ADP [cytosol] + H+ [cytosol] + Phosphate [cytosol] + 1,2-dioctadec-11-enoyl-sn-glycerol 3-phosphate [periplasm]
   Genes: WP_084309504.1 or WP_084311294.1

97. Phenylacetic acid transport via sodium symport MSF
   Sodium [periplasm] + Phenylacetic acid [periplasm] <=> Sodium [cytosol] + Phenylacetic acid [cytosol]
   Genes: WP_090416071.1

98. Phosphatidylethanolamine transport via ABC system (n-C12:0, periplasm)
   ATP [cytosol] + H2O [cytosol] + Phosphatidylethanolamine (didodecanoyl, n-C12:0) [cytosol] => ADP [cytosol] + H+ [cytosol] + Phosphate [cytosol] + Phosphatidylethanolamine (didodecanoyl, n-C12:0) [periplasm]
   Genes: WP_084309504.1 or WP_084311294.1 or WP_084313949.1

99. Phosphatidylethanolamine transport via ABC system (n-C14:0, periplasm)
   ATP [cytosol] + H2O [cytosol] + Phosphatidylethanolamine (ditetradecanoyl, n-C14:0) [cytosol] => ADP [cytosol] + H+ [cytosol] + Phosphate [cytosol] + Phosphatidylethanolamine (ditetradecanoyl, n-C14:0) [periplasm]
   Genes: WP_084309504.1 or WP_084311294.1

100. Phosphatidylethanolamine transport via ABC system (n-C14:1, periplasm)
   ATP [cytosol] + H2O [cytosol] + Phosphatidylethanolamine (ditetradec-7-enoyl, n-C14:1) [cytosol] => ADP [cytosol] + H+ [cytosol] + Phosphate [cytosol] + Phosphatidylethanolamine (ditetradec-7-enoyl, n-C14:1) [periplasm]
   Genes: WP_084309504.1 or WP_084311294.1

101. Phosphatidylethanolamine transport via ABC system (n-C16:0, periplasm)
   ATP [cytosol] + H2O [cytosol] + Phosphatidylethanolamine (dihexadecanoyl, n-C16:0) [cytosol] => ADP [cytosol] + H+ [cytosol] + Phosphate [cytosol] + Phosphatidylethanolamine (dihexadecanoyl, n-C16:0) [periplasm]
   Genes: WP_084309504.1 or WP_084311294.1 or WP_084313949.1

102. Phosphatidylethanolamine transport via ABC system (n-C16:1, periplasm)
   ATP [cytosol] + H2O [cytosol] + Phosphatidylethanolamine (dihexadec-9enoyl, n-C16:1) [cytosol] => ADP [cytosol] + H+ [cytosol] + Phosphate [cytosol] + Phosphatidylethanolamine (dihexadec-9enoyl, n-C16:1) [periplasm]
   Genes: WP_084309504.1 or WP_084311294.1 or WP_084313949.1

103. Phosphatidylethanolamine transport via ABC system (n-C18:0, periplasm)
   ATP [cytosol] + H2O [cytosol] + Phosphatidylethanolamine (dioctadecanoyl, n-C18:0) [cytosol] => ADP [cytosol] + H+ [cytosol] + Phosphate [cytosol] + Phosphatidylethanolamine (dioctadecanoyl, n-C18:0) [periplasm]
   Genes: WP_084309504.1 or WP_084311294.1 or WP_084313949.1

104. Phosphatidylethanolamine transport via ABC system (n-C18:1, periplasm)
   ATP [cytosol] + H2O [cytosol] + Phosphatidylethanolamine (dioctadec-11-enoyl, n-C18:1) [cytosol] => ADP [cytosol] + H+ [cytosol] + Phosphate [cytosol] + Phosphatidylethanolamine (dioctadec-11-enoyl, n-C18:1) [periplasm]
   Genes: WP_084309504.1 or WP_084311294.1 or WP_084313949.1

105. Phosphatidylglycerol transport via ABC system (n-C12:0, periplasm)
   ATP [cytosol] + H2O [cytosol] + Phosphatidylglycerol (didodecanoyl, n-C12:0) [cytosol] => ADP [cytosol] + H+ [cytosol] + Phosphate [cytosol] + Phosphatidylglycerol (didodecanoyl, n-C12:0) [periplasm]
   Genes: WP_084309504.1 or WP_084311294.1

106. Phosphatidylglycerol transport via ABC system (n-C14:0, periplasm)
   ATP [cytosol] + H2O [cytosol] + Phosphatidylglycerol (ditetradecanoyl, n-C14:0) [cytosol] => ADP [cytosol] + H+ [cytosol] + Phosphate [cytosol] + Phosphatidylglycerol (ditetradecanoyl, n-C14:0) [periplasm]
   Genes: WP_084309504.1 or WP_084311294.1

107. Phosphatidylglycerol transport via ABC system (n-C14:1, periplasm)
   ATP [cytosol] + H2O [cytosol] + Phosphatidylglycerol (ditetradec-7-enoyl, n-C14:1) [cytosol] => ADP [cytosol] + H+ [cytosol] + Phosphate [cytosol] + Phosphatidylglycerol (ditetradec-7-enoyl, n-C14:1) [periplasm]
   Genes: WP_084309504.1 or WP_084311294.1

108. Phosphatidylglycerol transport via ABC system (n-C16:0, periplasm)
   ATP [cytosol] + H2O [cytosol] + Phosphatidylglycerol (dihexadecanoyl, n-C16:0) [cytosol] => ADP [cytosol] + H+ [cytosol] + Phosphate [cytosol] + Phosphatidylglycerol (dihexadecanoyl, n-C16:0) [periplasm]
   Genes: WP_084309504.1 or WP_084311294.1

109. Phosphatidylglycerol transport via ABC system (n-C16:1, periplasm)
   ATP [cytosol] + H2O [cytosol] + Phosphatidylglycerol (dihexadec-9-enoyl, n-C16:1) [cytosol] => ADP [cytosol] + H+ [cytosol] + Phosphate [cytosol] + Phosphatidylglycerol (dihexadec-9-enoyl, n-C16:1) [periplasm]
   Genes: WP_084309504.1 or WP_084311294.1

110. Phosphatidylglycerol transport via ABC system (n-C18:0, periplasm)
   ATP [cytosol] + H2O [cytosol] + Phosphatidylglycerol (dioctadecanoyl, n-C18:0) [cytosol] => ADP [cytosol] + H+ [cytosol] + Phosphate [cytosol] + Phosphatidylglycerol (dioctadecanoyl, n-C18:0) [periplasm]
   Genes: WP_084309504.1 or WP_084311294.1

111. Phosphatidylglycerol transport via ABC system (n-C18:1, periplasm)
   ATP [cytosol] + H2O [cytosol] + Phosphatidylglycerol (dioctadec-11-enoyl, n-C18:1) [cytosol] => ADP [cytosol] + H+ [cytosol] + Phosphate [cytosol] + Phosphatidylglycerol (dioctadec-11-enoyl, n-C18:1) [periplasm]
   Genes: WP_084309504.1 or WP_084311294.1

112. Phosphatidylglycerophosphate transport via ABC system (n-C12:0, periplasm)
   ATP [cytosol] + H2O [cytosol] + Phosphatidylglycerophosphate (didodecanoyl, n-C12:0) [cytosol] => ADP [cytosol] + H+ [cytosol] + Phosphate [cytosol] + Phosphatidylglycerophosphate (didodecanoyl, n-C12:0) [periplasm]
   Genes: WP_084309504.1 or WP_084311294.1 or WP_084313949.1

113. Phosphatidylglycerophosphate transport via ABC system (n-C16:0, periplasm)
   ATP [cytosol] + H2O [cytosol] + Phosphatidylglycerophosphate (dihexadecanoyl, n-C16:0) [cytosol] => ADP [cytosol] + H+ [cytosol] + Phosphate [cytosol] + Phosphatidylglycerophosphate (dihexadecanoyl, n-C16:0) [periplasm]
   Genes: WP_084309504.1 or WP_084311294.1 or WP_084313949.1

114. Phosphatidylglycerophosphate transport via ABC system (n-C16:1, periplasm)
   ATP [cytosol] + H2O [cytosol] + Phosphatidylglycerophosphate (dihexadec-9-enoyl, n-C16:1) [cytosol] => ADP [cytosol] + H+ [cytosol] + Phosphate [cytosol] + Phosphatidylglycerophosphate (dihexadec-9-enoyl, n-C16:1) [periplasm]
   Genes: WP_084309504.1 or WP_084311294.1 or WP_084313949.1

115. Phosphatidylglycerophosphate transport via ABC system (n-C18:0, periplasm)
   ATP [cytosol] + H2O [cytosol] + Phosphatidylglycerophosphate (dioctadecanoyl, n-C18:0) [cytosol] => ADP [cytosol] + H+ [cytosol] + Phosphate [cytosol] + Phosphatidylglycerophosphate (dioctadecanoyl, n-C18:0) [periplasm]
   Genes: WP_084309504.1 or WP_084311294.1 or WP_084313949.1

116. Phosphatidylglycerophosphate transport via ABC system (n-C18:1, periplasm)
   ATP [cytosol] + H2O [cytosol] + Phosphatidylglycerophosphate (dioctadec-11-enoyl, n-C18:1) [cytosol] => ADP [cytosol] + H+ [cytosol] + Phosphate [cytosol] + Phosphatidylglycerophosphate (dioctadec-11-enoyl, n-C18:1) [periplasm]
   Genes: WP_084309504.1 or WP_084311294.1 or WP_084313949.1

117. L-phenylalanine reversible transport via proton symport (periplasm)
   H+ [periplasm] + L-Phenylalanine [periplasm] <=> H+ [cytosol] + L-Phenylalanine [cytosol]
   Genes: WP_084309479.1 or WP_084310126.1 or WP_084314135.1

118. Phosphate transport in via three Na+ symporter (periplasm)
   3 Sodium [periplasm] + Phosphate [periplasm] => 3 Sodium [cytosol] + Phosphate [cytosol]
   Genes: WP_084313009.1

119. Na+/Propionate symporter (periplasm)
   Sodium [periplasm] + Propionate (n-C3:0) [periplasm] => Sodium [cytosol] + Propionate (n-C3:0) [cytosol]
   Genes: WP_084314798.1

120. L-proline transport via ABC system (periplasm)
   ATP [cytosol] + H2O [cytosol] + L-Proline [periplasm] => ADP [cytosol] + H+ [cytosol] + Phosphate [cytosol] + L-Proline [cytosol]
   Genes: (WP_084311891.1 and WP_084311892.1 and WP_084314424.1) or (WP_084312023.1 and WP_084312024.1 and WP_084314409.1) or (WP_084309570.1 and WP_084309571.1 and WP_084309572.1 and WP_084309573.1)

121. L-proline reversible transport via proton symport (periplasm)
   H+ [periplasm] + L-Proline [periplasm] <=> H+ [cytosol] + L-Proline [cytosol]
   Genes: WP_084312065.1 or WP_084312102.1 or WP_084314484.1

122. L-Prolinylglycine (Pro-Gly) transport via ABC system (periplasm)
   ATP [cytosol] + H2O [cytosol] + L-Prolinylglycine [periplasm] => ADP [cytosol] + H+ [cytosol] + Phosphate [cytosol] + L-Prolinylglycine [cytosol]
   Genes: (WP_084310402.1 and WP_084314984.1 and WP_084314985.1 and WP_084314986.1 and WP_084314989.1) or (WP_084314984.1 and WP_084314985.1 and WP_084314986.1 and WP_084314987.1 and WP_084314989.1)

123. Na+/Proline-L symporter (periplasm)
   Sodium [periplasm] + L-Proline [periplasm] => Sodium [cytosol] + L-Proline [cytosol]
   Genes: WP_084314798.1

124. Putrescine transport via ABC system (periplasm), EC 3.6.3.31
   ATP [cytosol] + H2O [cytosol] + Putrescine [periplasm] => ADP [cytosol] + H+ [cytosol] + Phosphate [cytosol] + Putrescine [cytosol]
   Genes: WP_084311929.1 or (WP_084309612.1 and WP_084309613.1 and WP_084309614.1 and WP_084309615.1) or (WP_084309613.1 and WP_084309614.1 and WP_084309615.1 and WP_084310458.1) or (WP_084309613.1 and WP_084309615.1 and WP_084310456.1 and WP_084310458.1) or (WP_084311613.1 and WP_084311616.1 and WP_084311618.1 and WP_090416118.1) or (WP_084311615.1 and WP_084311616.1 and WP_084311618.1 and WP_090416118.1) or (WP_084314919.1 and WP_084314920.1 and WP_084314921.1 and WP_084314922.1)

125. Putrescine transport in via proton symport
   H+ [periplasm] + Putrescine [periplasm] => H+ [cytosol] + Putrescine [cytosol]
   Genes: WP_084311562.1

126. Salmochelin S4 transport via ABC system periplasm
   ATP [cytosol] + H2O [cytosol] + Salmochelin-S4 [cytosol] => ADP [cytosol] + H+ [cytosol] + Phosphate [cytosol] + Salmochelin-S4 [periplasm]
   Genes: WP_084314654.1

127. L-serine via sodium symport (periplasm)
   Sodium [periplasm] + L-Serine [periplasm] => Sodium [cytosol] + L-Serine [cytosol]
   Genes: WP_084310945.1

128. D Tartrate facilitated transport periplasm
   D-tartrate [periplasm] <=> D-tartrate [cytosol]

129. Taurine transport via ABC system (periplasm), EC 3.6.3.36
   ATP [cytosol] + H2O [cytosol] + Taurine [periplasm] => ADP [cytosol] + H+ [cytosol] + Phosphate [cytosol] + Taurine [cytosol]
   Genes: (WP_084310088.1 and WP_084310090.1 and WP_084310091.1) or (WP_084311979.1 and WP_084315545.1 and WP_090416067.1) or (WP_084315543.1 and WP_084315545.1 and WP_090416067.1)

130. L-tryptophan reversible transport via proton symport (periplasm)
   H+ [periplasm] + L-Tryptophan [periplasm] <=> H+ [cytosol] + L-Tryptophan [cytosol]
   Genes: WP_084314135.1

131. L-tyrosine reversible transport via proton symport (periplasm)
   H+ [periplasm] + L-Tyrosine [periplasm] <=> H+ [cytosol] + L-Tyrosine [cytosol]
   Genes: WP_084309479.1 or WP_084310126.1 or WP_084314135.1

132. UHBZ1t LPAREN pp RPAREN
   H+ [periplasm] + 4-Hydroxybenzoate [periplasm] <=> 4-Hydroxybenzoate [cytosol] + H+ [cytosol]
   Genes: WP_084310331.1

133. Urea transport via facilitate diffusion (periplasm)
   Urea [periplasm] <=> Urea [cytosol]
   Genes: WP_084310768.1 or WP_084311866.1

134. L-valine transport via ABC system (periplasm)
   ATP [cytosol] + H2O [cytosol] + L-Valine [periplasm] => ADP [cytosol] + H+ [cytosol] + Phosphate [cytosol] + L-Valine [cytosol]
   Genes: (WP_084309570.1 and WP_084309571.1 and WP_084309572.1 and WP_084309573.1) or (WP_084313709.1 and WP_084313710.1 and WP_084313711.1 and WP_084313712.1 and WP_084313713.1) or (WP_084314031.1 and WP_084314032.1 and WP_084314033.1 and WP_084314034.1 and WP_084314035.1)

135. L-valine reversible transport via proton symport (periplasm)
   H+ [periplasm] + L-Valine [periplasm] <=> H+ [cytosol] + L-Valine [cytosol]
   Genes: WP_084311029.1

136. Vanillateproton symport transport
   H+ [periplasm] + Vanillate [periplasm] <=> H+ [cytosol] + Vanillate [cytosol]
   Genes: WP_084314283.1

137. Xanthine transport in via proton symport (periplasm)
   H+ [periplasm] + Xanthine [periplasm] => H+ [cytosol] + Xanthine [cytosol]
   Genes: WP_084311686.1

138. Xanthine reversible transport (periplasm)
   Xanthine [periplasm] <=> Xanthine [cytosol]

139. L-arabinose transport via proton symport (periplasm)
   L-Arabinose [periplasm] + H+ [periplasm] <=> L-Arabinose [cytosol] + H+ [cytosol]

140. L-arabinose transport via proton antiport (periplasm)
   L-Arabinose [cytosol] + H+ [periplasm] => H+ [cytosol] + L-Arabinose [periplasm]
   Genes: WP_084314732.1

141. L-arginine transport via ABC system (periplasm), EC 3.6.3.21
   ATP [cytosol] + H2O [cytosol] + L-Arginine [periplasm] => ADP [cytosol] + L-Arginine [cytosol] + H+ [cytosol] + Phosphate [cytosol]
   Genes: (WP_084314471.1 and WP_084314702.1) or (WP_084309700.1 and WP_084309701.1 and WP_084309702.1) or (WP_084309570.1 and WP_084309571.1 and WP_084309572.1 and WP_084309573.1) or (WP_084309699.1 and WP_084309700.1 and WP_084309701.1 and WP_084309702.1) or (WP_084309700.1 and WP_084309701.1 and WP_084309702.1 and WP_084312857.1) or (WP_084313124.1 and WP_084313125.1 and WP_084313126.1 and WP_084313128.1)

142. Arginine/agmatine antiport (periplasm)
   Agmatine [cytosol] + L-Arginine [periplasm] <=> L-Arginine [cytosol] + Agmatine [periplasm]
   Genes: WP_084310393.1

143. Arginine/ornithine antiporter (periplasm)
   Ornithine [cytosol] + L-Arginine [periplasm] <=> L-Arginine [cytosol] + Ornithine [periplasm]
   Genes: WP_084311694.1

144. L-arginine transport out via proton antiport (cytoplasm to periplasm)
   L-Arginine [cytosol] + H+ [periplasm] => H+ [cytosol] + L-Arginine [periplasm]
   Genes: WP_084314593.1

145. Ornithine transport via ABC system (periplasm), EC 3.6.3.21
   ATP [cytosol] + H2O [cytosol] + Ornithine [periplasm] => ADP [cytosol] + H+ [cytosol] + Ornithine [cytosol] + Phosphate [cytosol]
   Genes: (WP_084309700.1 and WP_084309701.1 and WP_084309702.1) or (WP_084309699.1 and WP_084309700.1 and WP_084309701.1 and WP_084309702.1) or (WP_084309700.1 and WP_084309701.1 and WP_084309702.1 and WP_084312857.1) or (WP_084313124.1 and WP_084313125.1 and WP_084313126.1 and WP_084313128.1)

146. Citrate transport via succinate antiport (periplasm)
   Succinate [cytosol] + Citrate [periplasm] => Citrate [cytosol] + Succinate [periplasm]

147. Succinate transport via proton symport (2 H) (periplasm)
   2 H+ [periplasm] + Succinate [periplasm] => 2 H+ [cytosol] + Succinate [cytosol]
   Genes: WP_084310771.1 or WP_084315409.1

148. L-cysteine uptake via ABC system (periplasm), EC 3.6.3.21
   ATP [cytosol] + H2O [cytosol] + L-Cysteine [periplasm] => ADP [cytosol] + L-Cysteine [cytosol] + H+ [cytosol] + Phosphate [cytosol]
   Genes: WP_084309791.1 and WP_084309792.1 and WP_084309793.1

149. L-cysteine export via facilitated transport
   L-Cysteine [cytosol] => L-Cysteine [periplasm]
   Genes: WP_084309603.1 or WP_084314125.1

150. D-arabinose transport via proton symport (periplasm)
   H+ [periplasm] + D Arabinose [periplasm] => H+ [cytosol] + D Arabinose [cytosol]
   Genes: WP_084315050.1

151. D-arabinose transport via proton antiport (periplasm)
   H+ [periplasm] + D Arabinose [cytosol] => H+ [cytosol] + D Arabinose [periplasm]
   Genes: WP_084313635.1 or WP_084314732.1

152. H+/K+ gastric/non-gastric P-ATPase and ABC ATPase (periplasm), EC 3.6.3.12
   ATP [cytosol] + H2O [cytosol] + Potassium [periplasm] => ADP [cytosol] + Potassium [cytosol] + Phosphate [cytosol] + H+ [periplasm]
   Genes: WP_084314107.1 and WP_084314108.1 and WP_084314109.1

153. Ammonium transport out via K+ antiport (periplasm)
   Potassium [cytosol] + Ammonium [periplasm] => Ammonium [cytosol] + Potassium [periplasm]
   Genes: WP_084309990.1

154. L-lysine transport via ABC system (periplasm), EC 3.6.3.21
   ATP [cytosol] + H2O [cytosol] + L-Lysine [periplasm] => ADP [cytosol] + H+ [cytosol] + L-Lysine [cytosol] + Phosphate [cytosol]
   Genes: (WP_084314471.1 and WP_084314702.1) or (WP_084309700.1 and WP_084309701.1 and WP_084309702.1) or (WP_084309699.1 and WP_084309700.1 and WP_084309701.1 and WP_084309702.1) or (WP_084309700.1 and WP_084309701.1 and WP_084309702.1 and WP_084312857.1) or (WP_084311720.1 and WP_084311721.1 and WP_084311722.1 and WP_084311723.1) or (WP_084313124.1 and WP_084313125.1 and WP_084313126.1 and WP_084313128.1)

155. L-lysine transport out via proton antiport (cytoplasm to periplasm)
   L-Lysine [cytosol] + H+ [periplasm] => H+ [cytosol] + L-Lysine [periplasm]
   Genes: WP_084314593.1 or WP_084314802.1

156. L-lysine transport in via proton symport (periplasm)
   H+ [periplasm] + L-Lysine [periplasm] => H+ [cytosol] + L-Lysine [cytosol]
   Genes: WP_084309622.1

157. Melibiose transport in via symport (periplasm)
   H+ [periplasm] + Melibiose [periplasm] => H+ [cytosol] + Melibiose [cytosol]

158. Melibiose transport in via antiport (periplasm)
   Melibiose [cytosol] + H+ [periplasm] => H+ [cytosol] + Melibiose [periplasm]
   Genes: WP_084314732.1

159. Spermidine transport via ABC system (periplasm), EC 3.6.3.31
   ATP [cytosol] + H2O [cytosol] + Spermidine [periplasm] => ADP [cytosol] + H+ [cytosol] + Phosphate [cytosol] + Spermidine [cytosol]
   Genes: (WP_084309612.1 and WP_084309613.1 and WP_084309614.1 and WP_084309615.1) or (WP_084309613.1 and WP_084309614.1 and WP_084309615.1 and WP_084310458.1) or (WP_084309613.1 and WP_084309615.1 and WP_084310456.1 and WP_084310458.1) or (WP_084314919.1 and WP_084314920.1 and WP_084314921.1 and WP_084314922.1)

160. Spermidine transport out via proton antiport (periplasm)
   Spermidine [cytosol] + H+ [periplasm] => H+ [cytosol] + Spermidine [periplasm]
   Genes: WP_084309919.1 and WP_084313957.1

161. L-threonine transport via ABC system (periplasm)
   ATP [cytosol] + H2O [cytosol] + L-Threonine [periplasm] => ADP [cytosol] + H+ [cytosol] + Phosphate [cytosol] + L-Threonine [cytosol]
   Genes: WP_084313709.1 and WP_084313710.1 and WP_084313711.1 and WP_084313712.1 and WP_084313713.1

162. L-threonine efflux transport via proton antiport (periplasm)
   L-Threonine [cytosol] + H+ [periplasm] => H+ [cytosol] + L-Threonine [periplasm]
   Genes: WP_084309624.1 or WP_084311771.1

163. L-threonine  via sodium symport (periplasm)
   Sodium [periplasm] + L-Threonine [periplasm] => Sodium [cytosol] + L-Threonine [cytosol]
   Genes: WP_084310945.1

Subsystem: Transport, Inner Membrane